Amino acids and related molecules in Gayadomonas joobiniege G7
Subsystem of EMBL GEMs Gayadomonas joobiniege G7, a genome-scale metabolic model of Gayadomonas joobiniege G7. It holds 3 reactions and 1 gene.
The model file names no subsystems; reactions are grouped by the subsystem or pathway that their identifiers have in BiGG, VMH, KEGG or MetaCyc, so a group may be only a fragment of its pathway.

1. Acetylornithine deacetylase, EC 3.5.1.14, 3.5.1.16
   N2-Acetyl-L-ornithine + H2O => Acetate + L Ornithine  (cytosol)

2. Ornithine carbamoyltransferase, EC 2.1.3.3
   Carbamoyl phosphate + L Ornithine <=> L-Citrulline + H+ + Phosphate  (cytosol)
   Genes: WP_017443909.1

3. 5 deoxyribos 5 ylhomocysteinase, EC 4.4.1.21
   H2O + S-Ribosyl-L-homocysteine => L-Homocysteine + D-Ribose  (cytosol)